26,27-dehydrozymosterol metabolism

Organism: Zea mays Ms71
Source: MaizeGDB_E2P2_Ms71 E2P2 pathway table (computationally predicted pathway/genome database)

Reactions in order:
1. S-adenosyl-L-methionine + 26,27-dehydrozymosterol => 24-alkyl sterol 1 + S-adenosyl-L-homocysteine (EC 2.1.1.43; RXN-11201)
   enzyme: [histone H3]-lysine(4) N-trimethyltransferase, encoded by Zm00035ab005070, Zm00035ab005750, Zm00035ab009690, Zm00035ab015240, Zm00035ab030180, Zm00035ab039800, Zm00035ab039900, Zm00035ab042070, Zm00035ab042080, Zm00035ab044000, Zm00035ab045570, Zm00035ab049890, Zm00035ab055570, Zm00035ab071140, Zm00035ab077120, Zm00035ab078530, Zm00035ab085300, Zm00035ab085460, Zm00035ab098360, Zm00035ab100140, Zm00035ab100430, Zm00035ab100890, Zm00035ab107210, Zm00035ab107710, Zm00035ab112510, Zm00035ab123210, Zm00035ab125670, Zm00035ab137020, Zm00035ab142270, Zm00035ab147090, Zm00035ab151540, Zm00035ab154940, Zm00035ab163130, Zm00035ab163530, Zm00035ab164520, Zm00035ab168180, Zm00035ab177100, Zm00035ab180730, Zm00035ab183810, Zm00035ab190030, Zm00035ab190070, Zm00035ab190550, Zm00035ab194150, Zm00035ab194320, Zm00035ab194570, Zm00035ab196270, Zm00035ab220650, Zm00035ab223680, Zm00035ab228850, Zm00035ab238110, Zm00035ab252410, Zm00035ab255910, Zm00035ab261630, Zm00035ab279380, Zm00035ab281760, Zm00035ab302550, Zm00035ab314810, Zm00035ab317810, Zm00035ab320650, Zm00035ab321860, Zm00035ab329270, Zm00035ab333210, Zm00035ab347860, Zm00035ab348610, Zm00035ab350260, Zm00035ab351670, Zm00035ab365810, Zm00035ab373140, Zm00035ab376100, Zm00035ab377570, Zm00035ab379900, Zm00035ab396570, Zm00035ab403730, Zm00035ab406510, Zm00035ab407750, Zm00035ab409520, Zm00035ab410740, Zm00035ab420960, Zm00035ab426200, Zm00035ab428800, Zm00035ab429570, Zm00035ab430670, Zm00035ab443740, Zm00035ab453050, Zm00035ab453090, Zm00035ab457050
2. S-adenosyl-L-methionine + 26,27-dehydrozymosterol + methanol + H+ => 24-alkyl sterol 2 + S-adenosyl-L-homocysteine + a methyl group (RXN-11202)
   no enzyme is linked to this step in the database
3. S-adenosyl-L-methionine + 26,27-dehydrozymosterol + methanol + H+ => 26-hydroxy-27-methyl-zymosterol + S-adenosyl-L-homocysteine + a methyl group (RXN-11203)
   no enzyme is linked to this step in the database

Genes (86): Zm00035ab005070, Zm00035ab005750, Zm00035ab009690, Zm00035ab015240, Zm00035ab030180, Zm00035ab039800, Zm00035ab039900, Zm00035ab042070, Zm00035ab042080, Zm00035ab044000, Zm00035ab045570, Zm00035ab049890, Zm00035ab055570, Zm00035ab071140, Zm00035ab077120, Zm00035ab078530, Zm00035ab085300, Zm00035ab085460, Zm00035ab098360, Zm00035ab100140, Zm00035ab100430, Zm00035ab100890, Zm00035ab107210, Zm00035ab107710, Zm00035ab112510, Zm00035ab123210, Zm00035ab125670, Zm00035ab137020, Zm00035ab142270, Zm00035ab147090, Zm00035ab151540, Zm00035ab154940, Zm00035ab163130, Zm00035ab163530, Zm00035ab164520, Zm00035ab168180, Zm00035ab177100, Zm00035ab180730, Zm00035ab183810, Zm00035ab190030, Zm00035ab190070, Zm00035ab190550, Zm00035ab194150, Zm00035ab194320, Zm00035ab194570, Zm00035ab196270, Zm00035ab220650, Zm00035ab223680, Zm00035ab228850, Zm00035ab238110, Zm00035ab252410, Zm00035ab255910, Zm00035ab261630, Zm00035ab279380, Zm00035ab281760, Zm00035ab302550, Zm00035ab314810, Zm00035ab317810, Zm00035ab320650, Zm00035ab321860, Zm00035ab329270, Zm00035ab333210, Zm00035ab347860, Zm00035ab348610, Zm00035ab350260, Zm00035ab351670, Zm00035ab365810, Zm00035ab373140, Zm00035ab376100, Zm00035ab377570, Zm00035ab379900, Zm00035ab396570, Zm00035ab403730, Zm00035ab406510, Zm00035ab407750, Zm00035ab409520, Zm00035ab410740, Zm00035ab420960, Zm00035ab426200, Zm00035ab428800, Zm00035ab429570, Zm00035ab430670, Zm00035ab443740, Zm00035ab453050, Zm00035ab453090, Zm00035ab457050

Identifier: PWY-6424
Synonyms: C24-alkyl sterol turnover
Pathway class: Sterol Biosynthesis
Evidence in the reference record: computational

Summary (from the reference record of this pathway):
Phytosterols are ancient molecules in plants; they are part of the cell membrane architectural components. The specific structural feature of phytosterols are the 24-alkyl group in the sterol side chain [PMID 11111078]. This has evolved into more complex forms from single cellular organisms to vascular plants. Fungi, algae and protozoa, synthesize 24β- methyl sterols or ergosterols, plants synthesize 24 α- ethyl sterols like sitosterols. Alkyl steroids have immense variation in the structures in nature and only small fractions of them have been identified [PMID 19818974]. The sterol methylations are catalyzed by (S)-adenosyl-L-methionine: Delta(24)-sterol methyl transferase (SMT). Animal systems do not have these enzymes. Several fungi and plant SMT's have been cloned and extensively characterized [PMID 9208946]. The transformation of olefins into structurally variable C-methylated products by SMT's are complex and under investigations for over 50 years. Although SMT's from lower organisms and plants appear to be distinct their mechanistic behavior and mode of sterol transformation appears to be similar [PMID 12946407]. In this pathway, the SMT isoforms SMT2-1 and SMT2-2 show differential expression in distinct developmental stages, such as flowering and seed development, where SMT2-2 levels during seed development are higher than SMT2-1 and SMT1. This indicates the genes of the SMT's have undergone divergent evolution. The authors of this study hypothesize that the primitive SMT gene to have been bifunctional and catalytically promiscuous [PMID 19818974].
